16bestgem Saccharina latissima FEMALE: anandamide biosynthesis I
Organism: Saccharina latissima
5 reactions and 20 genes.

- an N-arachidonoyl-phosphatidylethanolamine + H2O → anandamide + a phosphatidate + H+ in the cytosol. RXN-20502, encoded by S_latissima_F_contig920_16979_1.
- a 1-arachidonoyl-2-acyl-sn-glycerol 3-phosphate + H2O → a 1-arachidonoyl-2-acyl-sn-glycerol + phosphate in the cytosol. RXN-20514, encoded by (S_latissima_F_contig984_17558_1) or (S_latissima_F_contig909_16901_1 and S_latissima_F_contig909_16902_1) or (S_latissima_F_contig1357_2639_1) or (S_latissima_F_contig956_17287_1) or (S_latissima_F_contig182_5133_1) or (S_latissima_F_contig52_12904_1) or (S_latissima_F_contig909_16899_1 and S_latissima_F_contig909_16901_1 and S_latissima_F_contig909_16902_1) or (S_latissima_F_contig956_17287_1 and S_latissima_F_contig182_5133_1).
- a 1-arachidonoyl-2-acyl-sn-glycerol + CDP-choline → a 1-arachidonoyl-2-acyl-sn-glycero-3-phosphocholine + CMP + H+ in the cytosol. diacylglycerol cholinephosphotransferase, encoded by (S_latissima_F_contig1534_3744_1) or (S_latissima_F_contig1011_137_1) or (S_latissima_F_contig760_15456_1).
- H2O + an N-arachidonoyl-2-lysophosphatidylethanolamine → a 2-lysophosphatidate + anandamide + H+ in the cytosol. RXN-20547, encoded by S_latissima_F_contig1576_3957_1.
- sn-glycero-3-phospho-N-(arachidonoyl)ethanolamine + H2O → anandamide + sn-glycerol 3-phosphate + H+ in the cytosol. RXN-20556, encoded by (S_latissima_F_contig428_11578_1) or (S_latissima_F_contig490_12420_1) or (S_latissima_F_contig678_14585_1) or (S_latissima_F_contig1532_3736_1 and S_latissima_F_contig1532_3737_1) or (S_latissima_F_contig1532_3736_1 and S_latissima_F_contig1532_3737_1 and S_latissima_F_contig428_11578_1) or (S_latissima_F_contig45_11928_1) or (S_latissima_F_contig490_12421_1).

Genes: S_latissima_F_contig920_16979_1, S_latissima_F_contig1534_3744_1, S_latissima_F_contig1011_137_1, S_latissima_F_contig760_15456_1, S_latissima_F_contig984_17558_1, S_latissima_F_contig909_16901_1, S_latissima_F_contig909_16902_1, S_latissima_F_contig1357_2639_1, S_latissima_F_contig956_17287_1, S_latissima_F_contig182_5133_1, S_latissima_F_contig52_12904_1, S_latissima_F_contig909_16899_1, S_latissima_F_contig1576_3957_1, S_latissima_F_contig428_11578_1, S_latissima_F_contig490_12420_1, S_latissima_F_contig678_14585_1, S_latissima_F_contig1532_3736_1, S_latissima_F_contig1532_3737_1, S_latissima_F_contig45_11928_1, S_latissima_F_contig490_12421_1